# Protein export - Caldichromatium japonicum
KEGG pathway cjap03060
Organism: Caldichromatium japonicum (Prokaryotes > Bacteria > other Gammaproteobacteria > Caldichromatium)
Projected from a reference pathway through KEGG orthologs, so not all of it need apply to this organism.
Class: Genetic Information Processing > Folding, sorting and degradation

Genes:
  secY (GWK36_03600): preprotein translocase subunit SecY [K03076]
  secE (GWK36_03435): preprotein translocase subunit SecE [K03073]
  secG (GWK36_03205): preprotein translocase subunit SecG [K03075]
  secD (GWK36_09850): protein translocase subunit SecD [K03072]
  secF (GWK36_09855): protein translocase subunit SecF [K03074]
  yajC (GWK36_09845): preprotein translocase subunit YajC [K03210]
  yidC (GWK36_14585): membrane protein insertase YidC [K03217]
  secA (GWK36_10710): preprotein translocase subunit SecA [K03070; EC 7.4.2.8]
  secB (GWK36_01040): protein-export chaperone SecB [K03071]
  GWK36_03320: signal recognition particle protein [K03106; EC 3.6.5.4]
  ftsY (GWK36_01540): signal recognition particle-docking protein FtsY [K03110]
  tatA (GWK36_12535): twin-arginine translocase TatA/TatE family subunit [K03116]
  tatB (GWK36_12540): twin-arginine translocase subunit TatB [K03117]
  tatC (GWK36_07645): twin-arginine translocase subunit TatC [K03118]
  lepB (GWK36_02845): signal peptidase I [K03100; EC 3.4.21.89]
  lspA (GWK36_03745): signal peptidase II [K03101; EC 3.4.23.36]
